Organism: Marihabitans asiaticum. Proteins placed by automatic annotation (unreviewed entries).

Member: glycerol-3-phosphate dehydrogenase [NAD(P)(+)] (EC 1.1.1.94); glycerol-3-phosphate dehydrogenase (NAD(+)) (EC 1.1.1.8). Genes: gpsA (FB557_1700, A0A560W9K7)
  sn-glycerol 3-phosphate + NAD(+) = dihydroxyacetone phosphate + NADH + H(+) [RHEA:11092]
  sn-glycerol 3-phosphate + NADP(+) = dihydroxyacetone phosphate + NADPH + H(+) [RHEA:11096]

Pathway: glycerophospholipid metabolism (membrane lipid metabolism) in Marihabitans asiaticum.
